# Fat digestion and absorption - Bos taurus (cow)
KEGG pathway bta04975
Organism: Bos taurus (cow) (Eukaryotes > Animals > Mammals > Artiodactyla)
The steps and any description are KEGG's general ones. This genome's genes are matched to them by orthology.
Class: Organismal Systems > Digestive system

Fat is an important energy source from food. More than 95% of dietary fat is long-chain triacylglycerols (TAG), the remaining being phospholipids (4.5%) and sterols. In the small intestine lumen, dietary TAG is hydrolyzed to fatty acids (FA) and monoacylglycerols (MAG) by pancreatic lipase. These products are then emulsified with the help of phospholipids (PL) and bile acids (BA) present in bile to form micelles. Free FAs and MAGs are taken up by the enterocyte where they are rapidly resynthesized in endoplasmic reticulum (ER) to form TAG. PLs from the diet as well as bile - mainly LPA - too are absorbed by the enterocyte and are acylated to form phosphatidic acid (PA), which is also converted into TAG. Absorbed cholesterol (CL) is acylated to cholesterol esters (CE). Within the ER, TAG joins CE and apolipoprotein B (ApoB) to form chylomicrons that enter circulation through the lymph.

Interactions and regulation (reference wiring, genes placed by orthology):
  FABP2 binds Fatty acid.
  FABP1 binds Fatty acid.

Genes:
  PLA2G12B (100337447): group XIIB secretory phospholipase A2-like protein isoform X1 [K01047; EC 3.1.1.4]
  101905992: uncharacterized protein LOC101905992 isoform X1 [K01080; EC 3.1.3.4, 3.1.3.113, 3.1.3.114, 3.1.3.115]
  112443425: group IID secretory phospholipase A2-like isoform X1 [K01047; EC 3.1.1.4]
  CEL (280748): bile salt-activated lipase precursor [K12298; EC 3.1.1.3, 3.1.1.13]
  MTTP (280868): microsomal triglyceride transfer protein large subunit precursor [K14463]
  CD36 (281052): platelet glycoprotein 4 [K06259]
  LIPF (281283): gastric triacylglycerol lipase precursor [K14452; EC 3.1.1.3]
  APOA1 (281631): apolipoprotein A-I preproprotein [K08757]
  AGPAT1 (282137): 1-acyl-sn-glycerol-3-phosphate acyltransferase alpha precursor [K13509; EC 2.3.1.51]
  SCARB1 (282346): scavenger receptor class B member 1 [K13885]
  PLA2G1B (282457): phospholipase A2 preproprotein [K01047; EC 3.1.1.4]
  DGAT1 (282609): diacylglycerol O-acyltransferase 1 [K11155; EC 2.3.1.20, 2.3.1.75, 2.3.1.76]
  GOT2 (286886): aspartate aminotransferase, mitochondrial [K14455; EC 2.6.1.1]
  FABP1 (327700): fatty acid-binding protein, liver [K08750]
  DGAT2 (404129): diacylglycerol O-acyltransferase 2 [K11160; EC 2.3.1.20, 2.3.1.75]
  MOGAT2 (407226): monoacylglycerol O-acyltransferase 2 [K14457; EC 2.3.1.22]
  APOB (494004): apolipoprotein B-100 [K14462]
  PLA2G2D1 (494318): calcium-dependent phospholipase A2 PLA2G2D1 precursor [K01047; EC 3.1.1.4]
  PLA2G2D4 (503625): calcium-dependent phospholipase A2 PLA2G2D4 precursor [K01047; EC 3.1.1.4]
  PLPP2 (504545): phospholipid phosphatase 2 precursor [K01080; EC 3.1.3.4, 3.1.3.113, 3.1.3.114, 3.1.3.115]
  PLA2G2C (504978): putative inactive group IIC secretory phospholipase A2 [K01047; EC 3.1.1.4]
  PLA2G2E (506243): group IIE secretory phospholipase A2 precursor [K01047; EC 3.1.1.4]
  PLA2G2A (507201): phospholipase A2, membrane associated precursor [K01047; EC 3.1.1.4]
  ABCG8 (508829): ATP-binding cassette sub-family G member 8 [K05684]
  PNLIPRP2 (510772): pancreatic lipase-related protein 2 precursor [K14075; EC 3.1.1.3]
  ACAT1 (511082): acetyl-CoA acetyltransferase, mitochondrial precursor [K00626; EC 2.3.1.9]
  ACAT2 (512044): acetyl-CoA acetyltransferase, cytosolic [K00626; EC 2.3.1.9]
  AGPAT2 (512112): 1-acyl-sn-glycerol-3-phosphate acyltransferase beta precursor [K13509; EC 2.3.1.51]
  SLC27A1 (513787): long-chain fatty acid transport protein 1 precursor [K08745; EC 6.2.1.-]
  SLC27A4 (514427): long-chain fatty acid transport protein 4 [K08745; EC 6.2.1.-]
  ABCG5 (515536): ATP-binding cassette sub-family G member 5 [K05683]
  PNLIP (515764): pancreatic triacylglycerol lipase precursor [K14073; EC 3.1.1.3]
  FABP2 (515768): fatty acid-binding protein, intestinal [K08751]
  518526: platelet glycoprotein 4 [K06259]
  PLA2G2A (521383): phospholipase A2, membrane associated precursor [K01047; EC 3.1.1.4]
  CLPS (525923): colipase precursor [K14460]
  PLA2G12A (527214): group XIIA secretory phospholipase A2 precursor [K01047; EC 3.1.1.4]
  PLA2G3 (527631): group 3 secretory phospholipase A2 precursor [K01047; EC 3.1.1.4]
  ABCA1 (535379): phospholipid-transporting ATPase ABCA1 [K05641]
  APOA4 (537301): apolipoprotein A-IV precursor [K08760]
  NPC1L1 (539550): NPC1-like intracellular cholesterol transporter 1 [K14461]
  PLA2G2F (541294): group IIF secretory phospholipase A2 [K01047; EC 3.1.1.4]
  613966: group 10 secretory phospholipase A2 isoform X2 [K01047; EC 3.1.1.4]
  MOGAT2 (614494): 2-acylglycerol O-acyltransferase 2 [K14457; EC 2.3.1.22]
  PLA2G5 (614911): phospholipase A2 group V precursor [K01047; EC 3.1.1.4]
  615045: phospholipase A2, membrane associated [K01047; EC 3.1.1.4]
  PNLIPRP1 (616241): LOW QUALITY PROTEIN: inactive pancreatic lipase-related protein 1 [K14074; EC 3.1.1.3]
  PLPP1 (617172): phospholipid phosphatase 1 [K01080; EC 3.1.3.4, 3.1.3.113, 3.1.3.114, 3.1.3.115]
  PLPP3 (617707): phospholipid phosphatase 3 [K01080; EC 3.1.3.4, 3.1.3.113, 3.1.3.114, 3.1.3.115]
  618076: 2-acylglycerol O-acyltransferase 3 [K14456; EC 2.3.1.20, 2.3.1.22]
  785379: 2-acylglycerol O-acyltransferase 2 [K14457; EC 2.3.1.22]

Compounds on the reference map, across all species:
CoA; Acyl-CoA; Fatty acid; Diacylglycerol; Cholesterol; Phosphatidate; Triacylglycerol; 1-Acyl-sn-glycerol 3-phosphate; Phospholipid; Bile salt; 1-Acylglycerol; 2-Acylglycerol; Cholesterol ester

Related pathways:
  Glycerolipid metabolism; Tight junction; Pancreatic secretion; Bile secretion

References:
  Iqbal J and Hussain MM. Intestinal lipid absorption. Am J Physiol Endocrinol Metab 296:E1183-94 (2009) doi:10.1152/ajpendo.90899.2008
  Goodman BE. Insights into digestion and absorption of major nutrients in humans. Adv Physiol Educ 34:44-53 (2010) doi:10.1152/advan.00094.2009
  Niot I et al. Intestinal absorption of long-chain fatty acids: evidence and uncertainties. Prog Lipid Res 48:101-15 (2009) doi:10.1016/j.plipres.2009.01.001
  Shi Y and Burn P. Lipid metabolic enzymes: emerging drug targets for the treatment of obesity. Nat Rev Drug Discov 3:695-710 (2004) doi:10.1038/nrd1469
  Mansbach CM and Siddiqi SA. The biogenesis of chylomicrons. Annu Rev Physiol 72:315-33 (2010) doi:10.1146/annurev-physiol-021909-135801
  Shi Y and Cheng D. Beyond triglyceride synthesis: the dynamic functional roles of MGAT and DGAT enzymes in energy metabolism. Am J Physiol Endocrinol Metab 297:E10-8 (2009) doi:10.1152/ajpendo.90949.2008
  Ros E. Intestinal absorption of triglyceride and cholesterol. Dietary and pharmacological inhibition to reduce cardiovascular risk. Atherosclerosis 151:357-79 (2000) doi:10.1016/S0021-9150(00)00456-1
  Yen CL and Farese RV Jr. MGAT2, a monoacylglycerol acyltransferase expressed in the small intestine. J Biol Chem 278:18532-7 (2003) doi:10.1074/jbc.M301633200
  Levy E et al. Intestinal cholesterol transport proteins: an update and beyond. Curr Opin Lipidol 18:310-8 (2007) doi:10.1097/MOL.0b013e32813fa2e2
  Williams KJ. Molecular processes that handle -- and mishandle -- dietary lipids. J Clin Invest 118:3247-59 (2008) doi:10.1172/JCI35206
  Lu K et al. Dietary cholesterol absorption; more than just bile. Trends Endocrinol Metab 12:314-20 (2001) doi:10.1016/S1043-2760(01)00433-7
  Klett EL and Patel SB. Biomedicine. Will the real cholesterol transporter please stand up. Science 303:1149-50 (2004) doi:10.1126/science.1095519
  Wang DQ. Regulation of intestinal cholesterol absorption. Annu Rev Physiol 69:221-48 (2007) doi:10.1146/annurev.physiol.69.031905.160725
  Patel JP and Brocks DR. The effect of oral lipids and circulating lipoproteins on the metabolism of drugs. Expert Opin Drug Metab Toxicol 5:1385-98 (2009) doi:10.1517/17425250903176439
  Hussain MM et al. Intestinal lipoprotein assembly. Curr Opin Lipidol 16:281-5 (2005) doi:10.1097/01.mol.0000169347.53568.5a
  Kindel T et al. The mechanism of the formation and secretion of chylomicrons. Atheroscler Suppl 11:11-6 (2010) doi:10.1016/j.atherosclerosissup.2010.03.003
